EMBL GEMs Bradyrhizobium icense LMTR 13: Phosphate and sulfur
Organism: Bradyrhizobium icense LMTR 13
8 reactions and 2 genes.
The model file names no subsystems; reactions are grouped by the subsystem or pathway that their identifiers have in BiGG, VMH, KEGG or MetaCyc, so a group may be only a fragment of its pathway.

- O2 + Ethanesulfonate + Flavin mononucleotide reduced → Acetaldehyde + FMN + H+ + H2O + Sulfite in the cytosol. FMN dependent monooxygenase  ethanesulfonate, encoded by WP_065726331.1.
- 4 H+ + 3 NADPH + Sulfite → 3 H2O + Hydrogen sulfide + 3 NADP+ in the cytosol. Sulfite reductase  NADPH2 (EC 1.8.1.2), encoded by WP_065729322.1.
- Methanesulfonate + O2 + Flavin mononucleotide reduced → Formaldehyde + FMN + H+ + H2O + Sulfite in the cytosol. FmnRD dependent monooxygenase  methanesulfonate, encoded by WP_065726331.1.
- O2 + Butanesulfonate + Flavin mononucleotide reduced → Butanal + FMN + H+ + H2O + Sulfite in the cytosol. FMN dependent monooxygenase  butanesulfonate, encoded by WP_065726331.1.
- O2 + Flavin mononucleotide reduced + Hexanesulfonate → FMN + H+ + H2O + Sulfite + Hexanal in the cytosol. FMN dependent monooxygenase  hexanesulfonate, encoded by WP_065726331.1.
- O2 + Taurine + Flavin mononucleotide reduced → FMN + H+ + H2O + Sulfite + Aminoacetaldehyde in the cytosol. FMN dependent monooxygenase  taurine, encoded by WP_065726331.1.
- O2 + Flavin mononucleotide reduced + Sulfoacetate → FMN + Glyoxylate + H+ + H2O + Sulfite in the cytosol. FMN dependent monooxygenase  sulfoacetate, encoded by WP_065726331.1.
- O2 + Flavin mononucleotide reduced + Isethionate → FMN + Glycolaldehyde + H+ + H2O + Sulfite in the cytosol. FMN dependent monooxygenase  isethionate, encoded by WP_065726331.1.

Genes: WP_065726331.1, WP_065729322.1